AGORA2 Citrobacter koseri FDAARGOS 164: Fatty acid synthesis (part 1 of 2)
Organism: Citrobacter koseri FDAARGOS 164
127 reactions and 9 genes.

reaction | equation | compartment | EC | gene rule | PMID
EAR10M11x: 10-methyl-trans-undec-2-enoyl-ACPNAD+ oxidoreductase (A-specific) | 10-methyl-trans-undec-2-enoyl-ACP + proton + Nicotinamide adenine dinucleotide - reduced => 10-methyl-undecanoyl-ACP + Nicotinamide adenine dinucleotide | cytosol | 1.3.1.9 | Citrobacter_koseri_FDAARGOS_164__.RAST.CDS.4088 | -
3OAS10M11: 10-methyl-undecanoyl-ACPmalonyl-[acyl-carrier-protein] C-acyltransferase (decarboxylating) | 10-methyl-undecanoyl-ACP + proton + Malonyl-[acyl-carrier protein] => 12-methyl-3-oxo-tridecanoyl-ACP + acyl carrier protein + Carbon dioxide | cytosol | 2.3.1.41 | (Citrobacter_koseri_FDAARGOS_164__.RAST.CDS.3565 or Citrobacter_koseri_FDAARGOS_164__.RAST.CDS.4464) and Citrobacter_koseri_FDAARGOS_164__.RAST.CDS.3561 | -
3OAR12M13: 12-methyl-3-oxo-tridecanoyl-ACPNADP+ oxidoreductase | 12-methyl-3-oxo-tridecanoyl-ACP + proton + Nicotinamide adenine dinucleotide phosphate - reduced <=> 12-methyl-3-hydroxy-tridecanoyl-ACP + Nicotinamide adenine dinucleotide phosphate | cytosol | 1.1.1.100 | Citrobacter_koseri_FDAARGOS_164__.RAST.CDS.3563 | -
FAS140ACPrev: Fatty-acyl-ACP synthase (n-C14:0ACP), reversed | acyl carrier protein + Carbon dioxide + Water + Myristoyl-ACP (n-C14:0ACP) + 2 Nicotinamide adenine dinucleotide phosphate => Dodecanoyl-ACP (n-C12:0ACP) + 3 proton + Malonyl-[acyl-carrier protein] + 2 Nicotinamide adenine dinucleotide phosphate - reduced | cytosol | - | - | -
3OAS140: 3-oxoacyl-[acyl-carrier-protein] synthase (n-C14:0) | Dodecanoyl-ACP (n-C12:0ACP) + proton + Malonyl-[acyl-carrier protein] => 3-Oxotetradecanoyl-[acyl-carrier protein] + acyl carrier protein + Carbon dioxide | cytosol | 2.3.1.41 | ((Citrobacter_koseri_FDAARGOS_164__.RAST.CDS.3565 or Citrobacter_koseri_FDAARGOS_164__.RAST.CDS.4464) and Citrobacter_koseri_FDAARGOS_164__.RAST.CDS.3561) or Citrobacter_koseri_FDAARGOS_164__.RAST.CDS.233 | -
3OAR140: 3-oxoacyl-[acyl-carrier-protein] reductase (n-C14:0) | 3-Oxotetradecanoyl-[acyl-carrier protein] + proton + Nicotinamide adenine dinucleotide phosphate - reduced <=> (R)-3-Hydroxytetradecanoyl-[acyl-carrier protein] + Nicotinamide adenine dinucleotide phosphate | cytosol | 1.1.1.100 | Citrobacter_koseri_FDAARGOS_164__.RAST.CDS.3563 | -
3HAD140: 3-hydroxyacyl-[acyl-carrier-protein] dehydratase (n-C14:0) | (R)-3-Hydroxytetradecanoyl-[acyl-carrier protein] => Water + trans-Tetradec-2-enoyl-[acyl-carrier protein] | cytosol | 4.2.1.59 | - | -
EAR140x: enoyl-[acyl-carrier-protein] reductase (NADH) (n-C14:0) | proton + Nicotinamide adenine dinucleotide - reduced + trans-Tetradec-2-enoyl-[acyl-carrier protein] => Myristoyl-ACP (n-C14:0ACP) + Nicotinamide adenine dinucleotide | cytosol | 1.3.1.9 | Citrobacter_koseri_FDAARGOS_164__.RAST.CDS.4088 | -
3OAS160: 3-oxoacyl-[acyl-carrier-protein] synthase (n-C16:0) | proton + Malonyl-[acyl-carrier protein] + Myristoyl-ACP (n-C14:0ACP) => 3-Oxohexadecanoyl-[acyl-carrier protein] + acyl carrier protein + Carbon dioxide | cytosol | 2.3.1.41 | ((Citrobacter_koseri_FDAARGOS_164__.RAST.CDS.3565 or Citrobacter_koseri_FDAARGOS_164__.RAST.CDS.4464) and Citrobacter_koseri_FDAARGOS_164__.RAST.CDS.3561) or Citrobacter_koseri_FDAARGOS_164__.RAST.CDS.233 | -
3OAR160: 3-oxoacyl-[acyl-carrier-protein] reductase (n-C16:0) | 3-Oxohexadecanoyl-[acyl-carrier protein] + proton + Nicotinamide adenine dinucleotide phosphate - reduced <=> R-3-hydroxypalmitoyl-[acyl-carrier protein] + Nicotinamide adenine dinucleotide phosphate | cytosol | 1.1.1.100 | Citrobacter_koseri_FDAARGOS_164__.RAST.CDS.3563 | -
3HAD160: 3-hydroxyacyl-[acyl-carrier-protein] dehydratase (n-C16:0) | R-3-hydroxypalmitoyl-[acyl-carrier protein] => Water + trans-Hexadec-2-enoyl-[acyl-carrier protein] | cytosol | 4.2.1.59 | - | -
EAR160x: enoyl-[acyl-carrier-protein] reductase (NADH) (n-C16:0) | proton + Nicotinamide adenine dinucleotide - reduced + trans-Hexadec-2-enoyl-[acyl-carrier protein] => Nicotinamide adenine dinucleotide + Palmitoyl-ACP (n-C16:0ACP) | cytosol | 1.3.1.9 | Citrobacter_koseri_FDAARGOS_164__.RAST.CDS.4088 | -
3OAS180: 3-oxoacyl-[acyl-carrier-protein] synthase (n-C18:0) | proton + Malonyl-[acyl-carrier protein] + Palmitoyl-ACP (n-C16:0ACP) => 3-Oxooctadecanoyl-[acyl-carrier protein] + acyl carrier protein + Carbon dioxide | cytosol | 2.3.1.41 | Citrobacter_koseri_FDAARGOS_164__.RAST.CDS.3561 and (Citrobacter_koseri_FDAARGOS_164__.RAST.CDS.3565 or Citrobacter_koseri_FDAARGOS_164__.RAST.CDS.4464) | -
3OAR180: 3-oxoacyl-[acyl-carrier-protein] reductase (n-C18:0) | 3-Oxooctadecanoyl-[acyl-carrier protein] + proton + Nicotinamide adenine dinucleotide phosphate - reduced <=> (R)-3-Hydroxyoctadecanoyl-[acyl-carrier protein] + Nicotinamide adenine dinucleotide phosphate | cytosol | 1.1.1.100 | Citrobacter_koseri_FDAARGOS_164__.RAST.CDS.3563 | -
3HAD180: 3-hydroxyacyl-[acyl-carrier-protein] dehydratase (n-C18:0) | (R)-3-Hydroxyoctadecanoyl-[acyl-carrier protein] => Water + trans-octadec-2-enoyl-[acyl-carrier protein] | cytosol | 4.2.1.59 | - | -
EAR180x: enoyl-[acyl-carrier-protein] reductase (NADH) (n-C18:0) | proton + Nicotinamide adenine dinucleotide - reduced + trans-octadec-2-enoyl-[acyl-carrier protein] => Nicotinamide adenine dinucleotide + Octadecanoyl-ACP (n-C18:0ACP) | cytosol | 1.3.1.9 | Citrobacter_koseri_FDAARGOS_164__.RAST.CDS.4088 | -
3OAS100: 3-oxoacyl-[acyl-carrier-protein] synthase (n-C10:0) | proton + Malonyl-[acyl-carrier protein] + Octanoyl-ACP (n-C8:0ACP) => 3-Oxodecanoyl-[acyl-carrier protein] + acyl carrier protein + Carbon dioxide | cytosol | 2.3.1.41 | ((Citrobacter_koseri_FDAARGOS_164__.RAST.CDS.4464 or Citrobacter_koseri_FDAARGOS_164__.RAST.CDS.3565) and Citrobacter_koseri_FDAARGOS_164__.RAST.CDS.3561) or Citrobacter_koseri_FDAARGOS_164__.RAST.CDS.233 | -
3OAR100: 3-oxoacyl-[acyl-carrier-protein] reductase (n-C10:0) | 3-Oxodecanoyl-[acyl-carrier protein] + proton + Nicotinamide adenine dinucleotide phosphate - reduced <=> (R)-3-Hydroxydecanoyl-[acyl-carrier protein] + Nicotinamide adenine dinucleotide phosphate | cytosol | 1.1.1.100 | Citrobacter_koseri_FDAARGOS_164__.RAST.CDS.3563 | -
3HAD100: 3-hydroxyacyl-[acyl-carrier-protein] dehydratase (n-C10:0) | (R)-3-Hydroxydecanoyl-[acyl-carrier protein] => Water + trans-Dec-2-enoyl-[acyl-carrier protein] | cytosol | 4.2.1.59 | - | -
EAR100x: enoyl-[acyl-carrier-protein] reductase (NADH) (n-C10:0) | proton + Nicotinamide adenine dinucleotide - reduced + trans-Dec-2-enoyl-[acyl-carrier protein] => Decanoyl-ACP (n-C10:0ACP) + Nicotinamide adenine dinucleotide | cytosol | 1.3.1.9 | Citrobacter_koseri_FDAARGOS_164__.RAST.CDS.4088 | -
3OAS120: 3-oxoacyl-[acyl-carrier-protein] synthase (n-C12:0) | Decanoyl-ACP (n-C10:0ACP) + proton + Malonyl-[acyl-carrier protein] => 3-Oxododecanoyl-[acyl-carrier protein] + acyl carrier protein + Carbon dioxide | cytosol | 2.3.1.41 | (Citrobacter_koseri_FDAARGOS_164__.RAST.CDS.3561 and (Citrobacter_koseri_FDAARGOS_164__.RAST.CDS.3565 or Citrobacter_koseri_FDAARGOS_164__.RAST.CDS.4464)) or Citrobacter_koseri_FDAARGOS_164__.RAST.CDS.233 | -
3OAR120: 3-oxoacyl-[acyl-carrier-protein] reductase (n-C12:0) | 3-Oxododecanoyl-[acyl-carrier protein] + proton + Nicotinamide adenine dinucleotide phosphate - reduced <=> (R)-3-Hydroxydodecanoyl-[acyl-carrier protein] + Nicotinamide adenine dinucleotide phosphate | cytosol | 1.1.1.100 | Citrobacter_koseri_FDAARGOS_164__.RAST.CDS.3563 | -
3HAD120: 3-hydroxyacyl-[acyl-carrier-protein] dehydratase (n-C12:0) | (R)-3-Hydroxydodecanoyl-[acyl-carrier protein] => Water + trans-Dodec-2-enoyl-[acyl-carrier protein] | cytosol | 4.2.1.59 | - | -
EAR120x: enoyl-[acyl-carrier-protein] reductase (NADH) (n-C12:0) | proton + Nicotinamide adenine dinucleotide - reduced + trans-Dodec-2-enoyl-[acyl-carrier protein] => Dodecanoyl-ACP (n-C12:0ACP) + Nicotinamide adenine dinucleotide | cytosol | 1.3.1.9 | Citrobacter_koseri_FDAARGOS_164__.RAST.CDS.4088 | -
3OAS10M12: 10-methyl-dodecanoyl-ACPmalonyl-[acyl-carrier-protein] C-acyltransferase (decarboxylating) | 10-methyl-dodecanoyl-ACP + proton + Malonyl-[acyl-carrier protein] => 12-methyl-3-oxo-tetra-decanoyl-ACP + acyl carrier protein + Carbon dioxide | cytosol | 2.3.1.41 | (Citrobacter_koseri_FDAARGOS_164__.RAST.CDS.3565 or Citrobacter_koseri_FDAARGOS_164__.RAST.CDS.4464) and Citrobacter_koseri_FDAARGOS_164__.RAST.CDS.3561 | -
3OAR12M14: 12-methyl-3-oxo-tetra-decanoyl-ACPNADP+ oxidoreductase | 12-methyl-3-oxo-tetra-decanoyl-ACP + proton + Nicotinamide adenine dinucleotide phosphate - reduced <=> 12-methyl-3-hydroxy-tetra-decanoyl-ACP + Nicotinamide adenine dinucleotide phosphate | cytosol | 1.1.1.100 | Citrobacter_koseri_FDAARGOS_164__.RAST.CDS.3563 | -
3HAD12M14: 12-methyl-3-hydroxy-tetra-decanoyl-ACP hydro-lyase | 12-methyl-3-hydroxy-tetra-decanoyl-ACP => 12-methyl-trans-tetra-dec-2-enoyl-ACP + Water | cytosol | 4.2.1.59 | - | -
EAR12M14x: 12-methyl-trans-tetra-dec-2-enoyl-ACPNAD+ oxidoreductase (A-specific) | 12-methyl-trans-tetra-dec-2-enoyl-ACP + proton + Nicotinamide adenine dinucleotide - reduced => 12-methyl-tetra-decanoyl-ACP + Nicotinamide adenine dinucleotide | cytosol | 1.3.1.9 | Citrobacter_koseri_FDAARGOS_164__.RAST.CDS.4088 | -
3OAS12M14: 12-methyl-tetra-decanoyl-ACPmalonyl-[acyl-carrier-protein] C-acyltransferase (decarboxylating) | 12-methyl-tetra-decanoyl-ACP + proton + Malonyl-[acyl-carrier protein] => 14-methyl-3-oxo-hexa-decanoyl-ACP + acyl carrier protein + Carbon dioxide | cytosol | 2.3.1.41 | (Citrobacter_koseri_FDAARGOS_164__.RAST.CDS.4464 or Citrobacter_koseri_FDAARGOS_164__.RAST.CDS.3565) and Citrobacter_koseri_FDAARGOS_164__.RAST.CDS.3561 | -
3OAR14M16: 14-methyl-3-oxo-hexa-decanoyl-ACPNADP+ oxidoreductase | 14-methyl-3-oxo-hexa-decanoyl-ACP + proton + Nicotinamide adenine dinucleotide phosphate - reduced <=> 14-methyl-3-hydroxy-hexa-decanoyl-ACP + Nicotinamide adenine dinucleotide phosphate | cytosol | 1.1.1.100 | Citrobacter_koseri_FDAARGOS_164__.RAST.CDS.3563 | -
3HAD14M16: 14-methyl-3-hydroxy-hexa-decanoyl-ACP hydro-lyase | 14-methyl-3-hydroxy-hexa-decanoyl-ACP => 14-methyl-trans-hexa-dec-2-enoyl-ACP + Water | cytosol | 4.2.1.59 | - | -
EAR14M16x: 14-methyl-trans-hexa-dec-2-enoyl-ACPNAD+ oxidoreductase (A-specific) | 14-methyl-trans-hexa-dec-2-enoyl-ACP + proton + Nicotinamide adenine dinucleotide - reduced => 14-methyl-hexa-decanoyl-ACP + Nicotinamide adenine dinucleotide | cytosol | 1.3.1.9 | Citrobacter_koseri_FDAARGOS_164__.RAST.CDS.4088 | -
3OAS11M12: 11-methyl-dodecanoyl-ACPmalonyl-[acyl-carrier-protein] C-acyltransferase (decarboxylating) | 11-methyl-dodecanoyl-ACP + proton + Malonyl-[acyl-carrier protein] => 13-methyl-3-oxo-tetra-decanoyl-ACP + acyl carrier protein + Carbon dioxide | cytosol | 2.3.1.41 | Citrobacter_koseri_FDAARGOS_164__.RAST.CDS.3561 and (Citrobacter_koseri_FDAARGOS_164__.RAST.CDS.3565 or Citrobacter_koseri_FDAARGOS_164__.RAST.CDS.4464) | -
3OAR13M14: 13-methyl-3-oxo-tetra-decanoyl-ACPNADP+ oxidoreductase | 13-methyl-3-oxo-tetra-decanoyl-ACP + proton + Nicotinamide adenine dinucleotide phosphate - reduced <=> 13-methyl-3-hydroxy-tetra-decanoyl-ACP + Nicotinamide adenine dinucleotide phosphate | cytosol | 1.1.1.100 | Citrobacter_koseri_FDAARGOS_164__.RAST.CDS.3563 | -
3HAD13M14: 13-methyl-3-hydroxy-tetra-decanoyl-ACP hydro-lyase | 13-methyl-3-hydroxy-tetra-decanoyl-ACP => 13-methyl-trans-tetra-dec-2-enoyl-ACP + Water | cytosol | 4.2.1.59 | - | -
EAR13M14x: 13-methyl-trans-tetra-dec-2-enoyl-ACPNAD+ oxidoreductase (A-specific) | 13-methyl-trans-tetra-dec-2-enoyl-ACP + proton + Nicotinamide adenine dinucleotide - reduced => 13-methyl-tetra-decanoyl-ACP + Nicotinamide adenine dinucleotide | cytosol | 1.3.1.9 | Citrobacter_koseri_FDAARGOS_164__.RAST.CDS.4088 | -
3OAS13M14: 13-methyl-tetra-decanoyl-ACPmalonyl-[acyl-carrier-protein] C-acyltransferase (decarboxylating) | 13-methyl-tetra-decanoyl-ACP + proton + Malonyl-[acyl-carrier protein] => 15-methyl-3-oxo-hexa-decanoyl-ACP + acyl carrier protein + Carbon dioxide | cytosol | 2.3.1.41 | Citrobacter_koseri_FDAARGOS_164__.RAST.CDS.3561 and (Citrobacter_koseri_FDAARGOS_164__.RAST.CDS.3565 or Citrobacter_koseri_FDAARGOS_164__.RAST.CDS.4464) | -
3OAR15M16: 15-methyl-3-oxo-hexa-decanoyl-ACPNADP+ oxidoreductase | 15-methyl-3-oxo-hexa-decanoyl-ACP + proton + Nicotinamide adenine dinucleotide phosphate - reduced <=> 15-methyl-3-hydroxy-hexa-decanoyl-ACP + Nicotinamide adenine dinucleotide phosphate | cytosol | 1.1.1.100 | Citrobacter_koseri_FDAARGOS_164__.RAST.CDS.3563 | -
3HAD15M16: 15-methyl-3-hydroxy-hexa-decanoyl-ACP hydro-lyase | 15-methyl-3-hydroxy-hexa-decanoyl-ACP => 15-methyl-trans-hexa-dec-2-enoyl-ACP + Water | cytosol | 4.2.1.59 | - | -
EAR15M16x: 15-methyl-trans-hexa-dec-2-enoyl-ACPNAD+ oxidoreductase (A-specific) | 15-methyl-trans-hexa-dec-2-enoyl-ACP + proton + Nicotinamide adenine dinucleotide - reduced => 15-methyl-hexa-decanoyl-ACP + Nicotinamide adenine dinucleotide | cytosol | 1.3.1.9 | Citrobacter_koseri_FDAARGOS_164__.RAST.CDS.4088 | -
3OAS12M13: 12-methyl-tridecanoyl-ACPmalonyl-[acyl-carrier-protein] C-acyltransferase (decarboxylating) | 12-methyl-tridecanoyl-ACP + proton + Malonyl-[acyl-carrier protein] => 14-methyl-3-oxo-pentadecanoyl-ACP + acyl carrier protein + Carbon dioxide | cytosol | 2.3.1.41 | (Citrobacter_koseri_FDAARGOS_164__.RAST.CDS.3565 or Citrobacter_koseri_FDAARGOS_164__.RAST.CDS.4464) and Citrobacter_koseri_FDAARGOS_164__.RAST.CDS.3561 | -
3OAR14M15: 14-methyl-3-oxo-pentadecanoyl-ACPNADP+ oxidoreductase | 14-methyl-3-oxo-pentadecanoyl-ACP + proton + Nicotinamide adenine dinucleotide phosphate - reduced <=> 14-methyl-3-hydroxy-pentadecanoyl-ACP + Nicotinamide adenine dinucleotide phosphate | cytosol | 1.1.1.100 | Citrobacter_koseri_FDAARGOS_164__.RAST.CDS.3563 | -
3OAS2M3: 2-methylpropionyl-ACPmalonyl-[acyl-carrier-protein] C-acyltransferase (decarboxylating) | 2-methylpropionyl-ACP,isobutyryl-ACP + proton + Malonyl-[acyl-carrier protein] => 4-methyl-3-oxo-pentanoyl-ACP + acyl carrier protein + Carbon dioxide | cytosol | 2.3.1.41 | (Citrobacter_koseri_FDAARGOS_164__.RAST.CDS.3565 or Citrobacter_koseri_FDAARGOS_164__.RAST.CDS.4464) and Citrobacter_koseri_FDAARGOS_164__.RAST.CDS.3561 | -
3OAR4M5: 4-methyl-3-oxo-pentanoyl-ACPNADP+ oxidoreductase | 4-methyl-3-oxo-pentanoyl-ACP + proton + Nicotinamide adenine dinucleotide phosphate - reduced <=> 4-methyl-3-hydroxy-pentanoyl-ACP + Nicotinamide adenine dinucleotide phosphate | cytosol | 1.1.1.100 | Citrobacter_koseri_FDAARGOS_164__.RAST.CDS.3563 | -
3OAS3M4: 3-methylbutanoyl-ACPmalonyl-[acyl-carrier-protein] C-acyltransferase (decarboxylating) | 3-methylbutanoyl-ACP,isovaleryl-ACP + proton + Malonyl-[acyl-carrier protein] => 5-methyl-3-oxo-hexanoyl-ACP + acyl carrier protein + Carbon dioxide | cytosol | 2.3.1.41 | (Citrobacter_koseri_FDAARGOS_164__.RAST.CDS.3565 or Citrobacter_koseri_FDAARGOS_164__.RAST.CDS.4464) and Citrobacter_koseri_FDAARGOS_164__.RAST.CDS.3561 | -
3OAR5M6: 5-methyl-3-oxo-hexanoyl-ACPNADP+ oxidoreductase | 5-methyl-3-oxo-hexanoyl-ACP + proton + Nicotinamide adenine dinucleotide phosphate - reduced <=> 5-methyl-3-hydroxy-hexanoyl-ACP + Nicotinamide adenine dinucleotide phosphate | cytosol | 1.1.1.100 | Citrobacter_koseri_FDAARGOS_164__.RAST.CDS.3563 | -
3HAD5M6: 5-methyl-3-hydroxy-hexanoyl-ACP hydro-lyase | 5-methyl-3-hydroxy-hexanoyl-ACP => 5-methyl-trans-hex-2-enoyl-ACP + Water | cytosol | 4.2.1.59 | - | -
EAR5M6x: 5-methyl-trans-hex-2-enoyl-ACPNAD+ oxidoreductase (A-specific) | 5-methyl-trans-hex-2-enoyl-ACP + proton + Nicotinamide adenine dinucleotide - reduced => 5-methyl-hexanoyl-ACP + Nicotinamide adenine dinucleotide | cytosol | 1.3.1.9 | Citrobacter_koseri_FDAARGOS_164__.RAST.CDS.4088 | -
3OAS5M6: 5-methyl-hexanoyl-ACPmalonyl-[acyl-carrier-protein] C-acyltransferase (decarboxylating) | 5-methyl-hexanoyl-ACP + proton + Malonyl-[acyl-carrier protein] => 7-methyl-3-oxo-octanoyl-ACP + acyl carrier protein + Carbon dioxide | cytosol | 2.3.1.41 | Citrobacter_koseri_FDAARGOS_164__.RAST.CDS.3561 and (Citrobacter_koseri_FDAARGOS_164__.RAST.CDS.4464 or Citrobacter_koseri_FDAARGOS_164__.RAST.CDS.3565) | -
3OAR7M8: 7-methyl-3-oxo-octanoyl-ACPNADP+ oxidoreductase | 7-methyl-3-oxo-octanoyl-ACP + proton + Nicotinamide adenine dinucleotide phosphate - reduced <=> 7-methyl-3-hydroxy-octanoyl-ACP + Nicotinamide adenine dinucleotide phosphate | cytosol | 1.1.1.100 | Citrobacter_koseri_FDAARGOS_164__.RAST.CDS.3563 | -
3HAD7M8: 7-methyl-3-hydroxy-octanoyl-ACP hydro-lyase | 7-methyl-3-hydroxy-octanoyl-ACP => 7-methyl-trans-oct-2-enoyl-ACP + Water | cytosol | 4.2.1.59 | - | -
EAR7M8x: 7-methyl-trans-oct-2-enoyl-ACPNAD+ oxidoreductase (A-specific) | 7-methyl-trans-oct-2-enoyl-ACP + proton + Nicotinamide adenine dinucleotide - reduced => 7-methyl-octanoyl-ACP + Nicotinamide adenine dinucleotide | cytosol | 1.3.1.9 | Citrobacter_koseri_FDAARGOS_164__.RAST.CDS.4088 | -
3OAS7M8: 7-methyl-octanoyl-ACPmalonyl-[acyl-carrier-protein] C-acyltransferase (decarboxylating) | 7-methyl-octanoyl-ACP + proton + Malonyl-[acyl-carrier protein] => 9-methyl-3-oxo-decanoyl-ACP + acyl carrier protein + Carbon dioxide | cytosol | 2.3.1.41 | (Citrobacter_koseri_FDAARGOS_164__.RAST.CDS.3565 or Citrobacter_koseri_FDAARGOS_164__.RAST.CDS.4464) and Citrobacter_koseri_FDAARGOS_164__.RAST.CDS.3561 | -
3OAR9M10: 9-methyl-3-oxo-decanoyl-ACPNADP+ oxidoreductase | 9-methyl-3-oxo-decanoyl-ACP + proton + Nicotinamide adenine dinucleotide phosphate - reduced <=> 9-methyl-3-hydroxy-decanoyl-ACP + Nicotinamide adenine dinucleotide phosphate | cytosol | 1.1.1.100 | Citrobacter_koseri_FDAARGOS_164__.RAST.CDS.3563 | -
3HAD9M10: 9-methyl-3-hydroxy-decanoyl-ACP hydro-lyase | 9-methyl-3-hydroxy-decanoyl-ACP => 9-methyl-trans-dec-2-enoyl-ACP + Water | cytosol | 4.2.1.59 | - | -
EAR9M10x: 9-methyl-trans-dec-2-enoyl-ACPNAD+ oxidoreductase (A-specific) | 9-methyl-trans-dec-2-enoyl-ACP + proton + Nicotinamide adenine dinucleotide - reduced => 9-methyl-decanoyl-ACP + Nicotinamide adenine dinucleotide | cytosol | 1.3.1.9 | Citrobacter_koseri_FDAARGOS_164__.RAST.CDS.4088 | -
3OAS9M10: 9-methyl-decanoyl-ACPmalonyl-[acyl-carrier-protein] C-acyltransferase (decarboxylating) | 9-methyl-decanoyl-ACP + proton + Malonyl-[acyl-carrier protein] => 11-methyl-3-oxo-dodecanoyl-ACP + acyl carrier protein + Carbon dioxide | cytosol | 2.3.1.41 | Citrobacter_koseri_FDAARGOS_164__.RAST.CDS.3561 and (Citrobacter_koseri_FDAARGOS_164__.RAST.CDS.4464 or Citrobacter_koseri_FDAARGOS_164__.RAST.CDS.3565) | -
3OAR11M12: 11-methyl-3-oxo-dodecanoyl-ACPNADP+ oxidoreductase | 11-methyl-3-oxo-dodecanoyl-ACP + proton + Nicotinamide adenine dinucleotide phosphate - reduced <=> 11-methyl-3-hydroxy-dodecanoyl-ACP + Nicotinamide adenine dinucleotide phosphate | cytosol | 1.1.1.100 | Citrobacter_koseri_FDAARGOS_164__.RAST.CDS.3563 | -
3HAD11M12: 11-methyl-3-hydroxy-dodecanoyl-ACP hydro-lyase | 11-methyl-3-hydroxy-dodecanoyl-ACP => 11-methyl-trans-dodec-2-enoyl-ACP + Water | cytosol | 4.2.1.59 | - | -
EAR11M12x: 11-methyl-trans-dodec-2-enoyl-ACPNAD+ oxidoreductase (A-specific) | 11-methyl-trans-dodec-2-enoyl-ACP + proton + Nicotinamide adenine dinucleotide - reduced => 11-methyl-dodecanoyl-ACP + Nicotinamide adenine dinucleotide | cytosol | 1.3.1.9 | Citrobacter_koseri_FDAARGOS_164__.RAST.CDS.4088 | -
3OAS4M3O6: 4-methyl-3-oxo-hexanoyl-ACPmalonyl-[acyl-carrier-protein] C-acyltransferase (decarboxylating) | 2-methylbutanoyl-ACP,2-methylbutyryl-ACP + proton + Malonyl-[acyl-carrier protein] => 4-methyl-3-oxo-hexanoyl-ACP + acyl carrier protein + Carbon dioxide | cytosol | 2.3.1.41 | (Citrobacter_koseri_FDAARGOS_164__.RAST.CDS.3565 or Citrobacter_koseri_FDAARGOS_164__.RAST.CDS.4464) and Citrobacter_koseri_FDAARGOS_164__.RAST.CDS.3561 | -